model_violacein_o2 (27410/group-assignment-2021-group_1_vibrio_natriegens_2021): Transport, Outer Membrane
Organism: Vibrio natriegens NBRC 15636 = ATCC 14048 = DSM 759
48 reactions and 20 genes.
The model file names no subsystems; reactions are grouped by the subsystem or pathway that their identifiers have in BiGG, VMH, KEGG or MetaCyc, so a group may be only a fragment of its pathway.

reaction | equation | compartment | EC | gene rule | PMID
1,4-alpha-D-glucan transport via diffusion (extracellular to periplasm) irreversible | 1,4-alpha-D-glucan [extracellular space] -> 1,4-alpha-D-glucan [periplasm] | several | 2.4.1.161 | WP_014235001.1 | -
3,4DHBZt2 | 3,4-Dihydroxybenzoate [extracellular space] <-> 3,4-Dihydroxybenzoate [periplasm] | several | - | WP_020336390.1 | -
3-methylbutanoic acid transport via diffusion (extracellular to periplasm) | 3-Methylbutanoic acid [extracellular space] <-> 3-Methylbutanoic acid [periplasm] | several | - | WP_014231597.1 or WP_020335677.1 | -
4-hydroxybenzaldehyde transport via diffusion (extracellular to periplasm) | 4-Hydroxybenzaldehyde [extracellular space] <-> 4-Hydroxybenzaldehyde [periplasm] | several | - | WP_014231597.1 or WP_020335677.1 | -
4-Hydroxybenzoate transport (extracellular) | 4-Hydroxybenzoate [extracellular space] <-> 4-Hydroxybenzoate [periplasm] | several | - | WP_014231597.1 or WP_020335677.1 | -
Adenosine transport via diffusion (extracellular to periplasm) | Adenosine [extracellular space] <-> Adenosine [periplasm] | several | - | WP_020334302.1 | -
Arsenate transporter (extracellular to periplasm) | Arsenate [extracellular space] <-> Arsenate [periplasm] | several | - | WP_014231597.1 or WP_020335677.1 | -
Butanol transport via diffusion (extracellular to periplasm) | Butanol [extracellular space] <-> Butanol [periplasm] | several | - | WP_014231597.1 or WP_020335677.1 | -
Benzoate transport via diffusion (extracellular to periplasm) | Benzoate [extracellular space] <-> Benzoate [periplasm] | several | - | WP_014231597.1 or WP_020335677.1 | -
Chloramphenicol transport via TolC system | Chloramphenicol [periplasm] + H+ [periplasm] -> H+ [cytosol] + Chloramphenicol [extracellular space] | several | - | (WP_014230771.1 and WP_014231449.1) or (WP_014230771.1 and WP_020332918.1) or (WP_014231449.1 and WP_020332918.1) or (WP_014230771.1 and WP_014231449.1 and WP_020332918.1) | -
Cromate transport via diffusion (extracellular to periplasm) | Chromate [extracellular space] <-> Chromate [periplasm] | several | - | WP_014231597.1 or WP_020335677.1 | -
Deoxyadenosine transport via diffusion (extracellular to periplasm) | Deoxyadenosine [extracellular space] <-> Deoxyadenosine [periplasm] | several | - | WP_020334302.1 | -
Deoxycytidine transport via diffusion (extracellular to periplasm) | Deoxycytidine [extracellular space] <-> Deoxycytidine [periplasm] | several | - | WP_020334302.1 | -
Fatty acid (dodecanoate) transport via facilitated irreversible diffusion (extracellular to periplasm) | Dodecanoate (n-C12:0) [extracellular space] -> Dodecanoate (n-C12:0) [periplasm] | several | - | WP_020334905.1 | -
Doxorubicin transport via TolC system | Doxorubicin [periplasm] + H+ [periplasm] -> H+ [cytosol] + Doxorubicin [extracellular space] | several | - | (WP_014230771.1 and WP_014231449.1) or (WP_014230771.1 and WP_020332918.1) or (WP_014231449.1 and WP_020332918.1) or (WP_014230771.1 and WP_014231449.1 and WP_020332918.1) | -
Deoxyuridine transport via diffusion (extracellular to periplasm) | Deoxyuridine [extracellular space] <-> Deoxyuridine [periplasm] | several | - | WP_020334302.1 | -
Ferric-dicitrate transport via ton system (extracellular) | Fe(III)dicitrate [extracellular space] + H+ [periplasm] -> H+ [cytosol] + Fe(III)dicitrate [periplasm] | several | - | (WP_014231360.1 and WP_014231361.1 and WP_020334031.1) or (WP_014231360.1 and WP_014231361.1 and WP_020334635.1 and WP_049873777.1) | -
Fe-enterobactin transport via ton system (extracellular) | Fe-enterobactin [extracellular space] + H+ [periplasm] -> H+ [cytosol] + Fe-enterobactin [periplasm] | several | - | (WP_014231360.1 and WP_014231361.1) or (WP_014231360.1 and WP_014231361.1 and WP_020334635.1) | -
Fusidic acid transport via TolC system | Fusidic acid [periplasm] + H+ [periplasm] -> H+ [cytosol] + Fusidic acid [extracellular space] | several | - | (WP_014230771.1 and WP_014231449.1) or (WP_014230771.1 and WP_020332918.1) or (WP_014231449.1 and WP_020332918.1) or (WP_014230771.1 and WP_014231449.1 and WP_020332918.1) | -
Guanine transport via diffusion (extracellular to periplasm) | Guanine [extracellular space] <-> Guanine [periplasm] | several | - | WP_014231597.1 or WP_020334302.1 or WP_020335677.1 | -
Bicarbonate transport via diffusion (extracellular to periplasm) | Bicarbonate [extracellular space] <-> Bicarbonate [periplasm] | several | - | - | -
Hexadecanoate transport via facilitated irreversible diffusion (extracellular to periplasm) | Hexadecanoate (n-C16:0) [extracellular space] -> Hexadecanoate (n-C16:0) [periplasm] | several | - | WP_020334905.1 | -
Hexadecenoate transport via facilitated irreversible diffusion (extracellular to periplasm) | Hexadecenoate (n-C16:1) [extracellular space] -> Hexadecenoate (n-C16:1) [periplasm] | several | - | WP_020334905.1 | -
4-hydroxyphenylacetate transport via diffusion (extracellular to periplasm) | 4-Hydroxyphenylacetate [extracellular space] <-> 4-Hydroxyphenylacetate [periplasm] | several | - | WP_020333911.1 or WP_020334970.1 or WP_020335310.1 | -
Inosine transport via diffusion (extracellular to periplasm) | Inosine [extracellular space] <-> Inosine [periplasm] | several | - | WP_020334302.1 | -
L-cysteate transport via ABC system  (extracellular to periplasm) | L-Cysteate [extracellular space] <-> L-Cysteate [periplasm] | several | - | WP_014231597.1 or WP_020335677.1 | -
Maltohexaose transport via diffusion (extracellular to periplasm) irreversible | Maltohexaose [extracellular space] -> Maltohexaose [periplasm] | several | - | WP_014235001.1 | -
MaltopentaoseMaltotriose transport via diffusion (extracellular to periplasm) irreversible | Maltopentaose [extracellular space] -> Maltopentaose [periplasm] | several | - | WP_014235001.1 | -
MaltoseMaltotriose transport via diffusion (extracellular to periplasm) irreversible | Maltose [extracellular space] -> Maltose [periplasm] | several | - | WP_014235001.1 | -
Maltotriose transport via diffusion (extracellular to periplasm) irreversible | Maltotriose [extracellular space] -> Maltotriose [periplasm] | several | - | WP_014235001.1 | -
MaltotetraoseMaltotriose transport via diffusion (extracellular to periplasm) irreversible | Maltotetraose [extracellular space] -> Maltotetraose [periplasm] | several | - | WP_014235001.1 | -
Minocycline transport via TolC system | H+ [periplasm] + Minocycline [periplasm] -> H+ [cytosol] + Minocycline [extracellular space] | several | - | (WP_014230771.1 and WP_014231449.1) or (WP_014230771.1 and WP_020332918.1) or (WP_014231449.1 and WP_020332918.1) or (WP_014230771.1 and WP_014231449.1 and WP_020332918.1) | -
Nitrogen exchange, diffusion (extra-organism to periplasm) | Nitrogen [extracellular space] <-> Nitrogen [periplasm] | several | - | WP_014231597.1 or WP_020335677.1 | -
Octadecanoate transport via facilitated irreversible diffusion (extracellular to periplasm) | Octadecanoate (n-C18:0) [extracellular space] -> Octadecanoate (n-C18:0) [periplasm] | several | - | WP_020334905.1 | -
Octadecenoate (n-C18:1) transport via facilitated irreversible diffusion (extracellular to periplasm) | Octadecenoate (n-C18:1) [extracellular space] -> Octadecenoate (n-C18:1) [periplasm] | several | - | WP_020334905.1 | -
Oxalate:Formate antiporter (extracellular to periplasm) | Oxalate [extracellular space] <-> Oxalate [periplasm] | several | - | WP_014231597.1 or WP_020335677.1 | -
Protoheme transport irreversible out via diffusion (periplasm to extracellular) | Protoheme [periplasm] -> Protoheme [extracellular space] | several | - | - | -
Propanol transport via diffusion (extracellular to periplasm) | 1-Propanol [extracellular space] <-> 1-Propanol [periplasm] | several | - | WP_014231597.1 or WP_020335677.1 | -
Salmochelin S4 Fe III transport via ton system extracellular | H+ [periplasm] + Salmochelin-S4-Fe-III [extracellular space] -> H+ [cytosol] + Salmochelin-S4-Fe-III [periplasm] | several | - | (WP_020333503.1 and WP_020334732.1) or (WP_014231360.1 and WP_014231361.1 and WP_020334635.1) or (WP_014231360.1 and WP_014231361.1 and WP_020333489.1 and WP_020334635.1) | -
Toluene  outer membrane porin transport | Toluene [extracellular space] <-> Toluene [periplasm] | several | - | WP_014231597.1 or WP_020335677.1 | -
Tetradecanoate transport via facilitated irreversible diffusion (extracellular to periplasm) | Tetradecanoate (n-C14:0) [extracellular space] -> Tetradecanoate (n-C14:0) [periplasm] | several | - | WP_020334905.1 | -
Tetradecenoate transport via facilitated irreversible diffusion (extracellular to periplasm) | Tetradecenoate (n-C14:1) [extracellular space] -> Tetradecenoate (n-C14:1) [periplasm] | several | - | WP_020334905.1 | -
Tetracycline transport via TolC system | H+ [periplasm] + Tetracycline [periplasm] -> H+ [cytosol] + Tetracycline [extracellular space] | several | - | (WP_014230771.1 and WP_014231449.1) or (WP_014230771.1 and WP_020332918.1) or (WP_014231449.1 and WP_020332918.1) or (WP_014230771.1 and WP_014231449.1 and WP_020332918.1) | -
Uridine transport via diffusion (extracellular to periplasm) | Uridine [extracellular space] <-> Uridine [periplasm] | several | - | WP_020334302.1 | -
Novobiocin transport via diffusion (extracellular to periplasm) | Novobiocin [extracellular space] <-> Novobiocin [periplasm] | several | - | none (spontaneous) | -
Novobiocin transport via TolC system | H+ [periplasm] + Novobiocin [periplasm] -> H+ [cytosol] + Novobiocin [extracellular space] | several | - | (WP_014230771.1 and WP_014231449.1) or (WP_014230771.1 and WP_020332918.1) or (WP_014231449.1 and WP_020332918.1) or (WP_014230771.1 and WP_014231449.1 and WP_020332918.1) | -
Rifampin transport via diffusion (extracellular to periplasm) | Rifampin [extracellular space] <-> Rifampin [periplasm] | several | - | none (spontaneous) | -
Rifampin transport via TolC system | H+ [periplasm] + Rifampin [periplasm] -> H+ [cytosol] + Rifampin [extracellular space] | several | - | (WP_014230771.1 and WP_014231449.1) or (WP_014230771.1 and WP_020332918.1) or (WP_014231449.1 and WP_020332918.1) or (WP_014230771.1 and WP_014231449.1 and WP_020332918.1) | -